Organism: Beta vulgaris subsp. vulgaris
Source: MapMan bin assignment (MapMan store resource 534)

Component OST1 (2):
bv1_014210_ozes, bv2_038230_uakr

Component OST2 (1):
bv5_109010_kqwg

Component OST3/6 (1):
bv8_200140_nwdg

Component OST4 (2):
bv2_037750_dxkc bv8_191210_tepy

Component DGL1 (2):
bv6_137840_fria, bv9_217810_ezfd

Component HAP6 (2):
bv1_017490_peju bv_008740_tmsg

Component STT3 (2):
bv8_188740_oiuk, bv8_197180_gioq

MapMan bin: Protein modification > glycosylation > N-linked glycosylation > oligosaccharyl transferase (OST) complex
Identifier: 18.1.1.5
Parent bin: Protein modification > glycosylation > N-linked glycosylation
Child terms with annotated genes: Protein modification > glycosylation > N-linked glycosylation > oligosaccharyl transferase (OST) complex > component OST1 (2); Protein modification > glycosylation > N-linked glycosylation > oligosaccharyl transferase (OST) complex > component OST2 (1); Protein modification > glycosylation > N-linked glycosylation > oligosaccharyl transferase (OST) complex > component OST3/6 (1); Protein modification > glycosylation > N-linked glycosylation > oligosaccharyl transferase (OST) complex > component OST4 (2); Protein modification > glycosylation > N-linked glycosylation > oligosaccharyl transferase (OST) complex > component DGL1 (2); Protein modification > glycosylation > N-linked glycosylation > oligosaccharyl transferase (OST) complex > component HAP6 (2); Protein modification > glycosylation > N-linked glycosylation > oligosaccharyl transferase (OST) complex > component STT3 (2)
